Organism: Sphingomonas panacis. Proteins placed by automatic annotation (unreviewed entries).

Member: acyl phosphate:glycerol-3-phosphate acyltransferase (EC 2.3.1.275). Genes: plsY (AWL63_01280, A0A1B3Z5V5)
  an acyl phosphate + sn-glycerol 3-phosphate = a 1-acyl-sn-glycero-3-phosphate + phosphate [RHEA:34075]
Member: phosphate acyltransferase (EC 2.3.1.274). Genes: plsX (AWL63_06730, A0A1B3Z8G0)
  a fatty acyl-[ACP] + phosphate = an acyl phosphate + holo-[ACP] [RHEA:42292]

Pathway: phospholipid metabolism (lipid metabolism) in Sphingomonas panacis.
